A KEGG organism pathway
Organism: Zootermopsis nevadensis (dampwood termite) (Eukaryotes > Animals > Insects > other Insecta)
The steps and any description are KEGG's general ones. This genome's genes are matched to them by orthology.

Reaction sequence 1
1. GTP => Formamidopyrimidine nucleoside triphosphate. GTP + H2O <=> Formamidopyrimidine nucleoside triphosphate (R00428, EC 3.5.4.16). Catalysed by GTP cyclohydrolase IA: Pu (110836073).
2. Formamidopyrimidine nucleoside triphosphate => 2,5-Diaminopyrimidine nucleoside triphosphate. Formamidopyrimidine nucleoside triphosphate + H2O <=> 2,5-Diaminopyrimidine nucleoside triphosphate + Formate (R05046, EC 3.5.4.16). Catalysed by GTP cyclohydrolase IA: Pu.
3. 2,5-Diaminopyrimidine nucleoside triphosphate <=> 2,5-Diamino-6-(5'-triphosphoryl-3',4'-trihydroxy-2'-oxopentyl)-amino-4-oxopyrimidine (R05048, EC 3.5.4.16). Catalysed by GTP cyclohydrolase IA: Pu.
4. 2,5-Diamino-6-(5'-triphosphoryl-3',4'-trihydroxy-2'-oxopentyl)-amino-4-oxopyrimidine => 7,8-Dihydroneopterin 3'-triphosphate. 7,8-Dihydroneopterin 3'-triphosphate + H2O <=> 2,5-Diamino-6-(5'-triphosphoryl-3',4'-trihydroxy-2'-oxopentyl)-amino-4-oxopyrimidine (R04639, EC 3.5.4.16). Catalysed by GTP cyclohydrolase IA: Pu.
5. 7,8-Dihydroneopterin 3'-triphosphate => 6-Pyruvoyltetrahydropterin. 7,8-Dihydroneopterin 3'-triphosphate <=> 6-Pyruvoyltetrahydropterin + Triphosphate (R04286, EC 4.2.3.12). Catalysed by 6-pyruvoyltetrahydropterin/6-carboxytetrahydropterin synthase: pr (110829074).
6. 6-Pyruvoyltetrahydropterin => Tetrahydrobiopterin. Tetrahydrobiopterin + 2 NADP+ <=> 6-Pyruvoyltetrahydropterin + 2 NADPH + 2 H+ (R08208, EC 1.1.1.153). Catalysed by sepiapterin reductase: 110832491.

Reaction sequence 2
1. GTP => (8S)-3',8-Cyclo-7,8-dihydroguanosine 5'-triphosphate. GTP + S-Adenosyl-L-methionine + Reduced acceptor <=> (8S)-3',8-Cyclo-7,8-dihydroguanosine 5'-triphosphate + 5'-Deoxyadenosine + L-Methionine + Acceptor (R09394, EC 4.1.99.22). Catalysed by GTP 3',8-cyclase / cyclic pyranopterin monophosphate synthase: Mocs1 (110832196).
2. (8S)-3',8-Cyclo-7,8-dihydroguanosine 5'-triphosphate => Precursor Z. (8S)-3',8-Cyclo-7,8-dihydroguanosine 5'-triphosphate + H2O <=> Precursor Z + Diphosphate (R11372, EC 4.6.1.17). Catalysed by GTP 3',8-cyclase / cyclic pyranopterin monophosphate synthase: Mocs1.
3. Precursor Z => Molybdopterin. Precursor Z + 2 Thiocarboxy-[sulfur-carrier protein] <=> Molybdopterin + 2 Sulfur-carrier protein (R09395, EC 2.8.1.12). Catalysed by molybdopterin synthase catalytic subunit: Mocs2B (110832903).
4. Molybdopterin => Adenylated molybdopterin. ATP + Molybdopterin <=> Diphosphate + Adenylated molybdopterin (R09726, EC 2.7.7.75). Catalysed by gephyrin: cin (110828101).
5. Adenylated molybdopterin => Molybdoenzyme molybdenum cofactor. Adenylated molybdopterin + Molybdate <=> Molybdoenzyme molybdenum cofactor + AMP + H2O (R09735, EC 2.10.1.1). Catalysed by gephyrin: cin.

Reaction sequence 3 (genes listed for only part of it)
1. GTP => Formamidopyrimidine nucleoside triphosphate. Reaction R00428 (Pu), as in step 1 of reaction sequence 1.
2. Formamidopyrimidine nucleoside triphosphate => 2,5-Diaminopyrimidine nucleoside triphosphate. Reaction R05046 (Pu), as in step 2 of reaction sequence 1.
3. 2,5-Diaminopyrimidine nucleoside triphosphate => 2,5-Diamino-6-(5'-triphosphoryl-3',4'-trihydroxy-2'-oxopentyl)-amino-4-oxopyrimidine. Reaction R05048 (Pu), as in step 3 of reaction sequence 1.
4. 2,5-Diamino-6-(5'-triphosphoryl-3',4'-trihydroxy-2'-oxopentyl)-amino-4-oxopyrimidine => 7,8-Dihydroneopterin 3'-triphosphate. Reaction R04639 (Pu), as in step 4 of reaction sequence 1.
5. 7,8-Dihydroneopterin 3'-triphosphate => Dihydroneopterin phosphate. Reaction R04638. No gene is listed for this step.
6. Dihydroneopterin phosphate => 7,8-Dihydroneopterin. Reaction R04621. No gene is listed for this step.
Alternative to steps 5-6: 7,8-Dihydroneopterin 3'-triphosphate => 7,8-Dihydroneopterin. 7,8-Dihydroneopterin 3'-triphosphate + 3 H2O <=> 7,8-Dihydroneopterin + 3 Orthophosphate (R04620, EC 3.1.3.1). Catalysed by alkaline phosphatase: 110830658, 110828497, 110836492, 110836500, 110830645.
7. 7,8-Dihydroneopterin => 6-(Hydroxymethyl)-7,8-dihydropterin. Reaction R03504. No gene is listed for this step.
8. 6-(Hydroxymethyl)-7,8-dihydropterin => 6-Hydroxymethyl-7,8-dihydropterin diphosphate. Reaction R03503. No gene is listed for this step.
9. From the product of step 7: 6-(Hydroxymethyl)-7,8-dihydropterin => Dihydropteroate. Reaction R03066. No gene is listed for this step.
10. From the product of step 8: 6-Hydroxymethyl-7,8-dihydropterin diphosphate => Dihydropteroate. Reaction R03067. No gene is listed for this step.
11. Dihydropteroate => Dihydrofolate. ATP + Dihydropteroate + L-Glutamate <=> ADP + Orthophosphate + Dihydrofolate (R02237, EC 6.3.2.17). Catalysed by folylpolyglutamate synthase: 110836850.
12. Dihydrofolate <=> Tetrahydrofolate. Tetrahydrofolate + NAD+ <=> Dihydrofolate + NADH + H+ (R00936, EC 1.5.1.3). Catalysed by dihydrofolate reductase: Dhfr (110837041), 110828381. Alternatively: Tetrahydrofolate + NADP+ <=> Dihydrofolate + NADPH + H+ (R00939, EC 1.5.1.3). Catalysed by dihydrofolate reductase: Dhfr, 110828381.

Further reactions
7,8-Dihydroneopterin 3'-triphosphate => 6-Carboxy-5,6,7,8-tetrahydropterin. 7,8-Dihydroneopterin 3'-triphosphate + H2O <=> 6-Carboxy-5,6,7,8-tetrahydropterin + Acetaldehyde + Triphosphate (R09959, EC 4.1.2.50). Catalysed by 6-pyruvoyltetrahydropterin/6-carboxytetrahydropterin synthase: pr.
Dihydrofolate <=> Folate. Dihydrofolate + NAD+ <=> Folate + NADH + H+ (R02235, EC 1.5.1.3). Catalysed by dihydrofolate reductase: Dhfr, 110828381.
Folate => Tetrahydrofolate. Tetrahydrofolate + 2 NAD+ <=> Folate + 2 NADH + 2 H+ (R00937, EC 1.5.1.3). Catalysed by dihydrofolate reductase: Dhfr, 110828381.
Tetrahydrofolate <=> THF-L-glutamate. ATP + Tetrahydrofolate + L-Glutamate <=> ADP + Orthophosphate + THF-L-glutamate (R00942, EC 6.3.2.17). Catalysed by folylpolyglutamate synthase: 110836850.
Folate => Tetrahydrofolate. Tetrahydrofolate + 2 NADP+ <=> Folate + 2 NADPH + 2 H+ (R00940, EC 1.5.1.3). Catalysed by dihydrofolate reductase: Dhfr, 110828381.
Dihydrofolate <=> Folate. Dihydrofolate + NADP+ <=> Folate + NADPH + H+ (R02236, EC 1.5.1.3). Catalysed by dihydrofolate reductase: Dhfr, 110828381.
6-Pyruvoyltetrahydropterin => Pyrimidodiazepine. Pyrimidodiazepine + Glutathione disulfide + H2O <=> 6-Pyruvoyltetrahydropterin + 2 Glutathione (R03984, EC 1.5.4.1). Catalysed by pyrimidodiazepine synthase: 110841526, 110841528, 110829188.
6-Pyruvoyltetrahydropterin => 6-Lactoyl-5,6,7,8-tetrahydropterin. 6-Lactoyl-5,6,7,8-tetrahydropterin + NADP+ <=> 6-Pyruvoyltetrahydropterin + NADPH + H+ (R04285, EC 1.1.1.184, 1.1.1.21). Catalysed by aldehyde reductase: 110840010, 110828519; carbonyl reductase 1: 110840714.
6-Lactoyl-5,6,7,8-tetrahydropterin => Tetrahydrobiopterin. Tetrahydrobiopterin + NADP+ <=> 6-Lactoyl-5,6,7,8-tetrahydropterin + NADPH + H+ (R01813, EC 1.1.1.153). Catalysed by sepiapterin reductase: 110832491.
Tetrahydrobiopterin => 4a-Hydroxytetrahydrobiopterin. L-Phenylalanine + Tetrahydrobiopterin + Oxygen <=> L-Tyrosine + 4a-Hydroxytetrahydrobiopterin (R07211, EC 1.14.16.1). Catalysed by phenylalanine-4-hydroxylase: Hn (110827451).
4a-Hydroxytetrahydrobiopterin => Dihydrobiopterin. 4a-Hydroxytetrahydrobiopterin <=> Dihydrobiopterin + H2O (R04734, EC 4.2.1.96). Catalysed by 4a-hydroxytetrahydrobiopterin dehydratase: Pcd (110841389).
Dihydrobiopterin <=> Tetrahydrobiopterin. Dihydrobiopterin + NADH + H+ <=> Tetrahydrobiopterin + NAD+ (R01793, EC 1.5.1.34). Catalysed by dihydropteridine reductase: Dhpr (110839340).
Tetrahydrobiopterin => 4a-Hydroxytetrahydrobiopterin. L-Tyrosine + Tetrahydrobiopterin + Oxygen <=> 3,4-Dihydroxy-L-phenylalanine + 4a-Hydroxytetrahydrobiopterin (R07212, EC 1.14.16.2). Catalysed by tyrosine 3-monooxygenase: ple (110829545).
Tetrahydrobiopterin => 4a-Hydroxytetrahydrobiopterin. L-Tryptophan + Tetrahydrobiopterin + Oxygen <=> 5-Hydroxy-L-tryptophan + 4a-Hydroxytetrahydrobiopterin (R07213, EC 1.14.16.4). Catalysed by tryptophan 5-monooxygenase: Trhn (110836317).
Dihydrobiopterin <=> Tetrahydrobiopterin. Dihydrobiopterin + NADPH + H+ <=> Tetrahydrobiopterin + NADP+ (R01794, EC 1.5.1.34). Catalysed by dihydropteridine reductase: Dhpr.
7,8-Dihydrobiopterin => Tetrahydrobiopterin. Tetrahydrobiopterin + NADP+ <=> 7,8-Dihydrobiopterin + NADPH + H+ (R11765, EC 1.5.1.3). Catalysed by dihydrofolate reductase: Dhfr, 110828381.
Sepiapterin => 7,8-Dihydrobiopterin. 7,8-Dihydrobiopterin + NADP+ <=> Sepiapterin + NADPH + H+ (R02975, EC 1.1.1.153, 1.1.1.184). Catalysed by sepiapterin reductase: 110832491; carbonyl reductase 1: 110840714.
6-Pyruvoyltetrahydropterin => 6-(1'-Hydroxy-2'-oxopropyl)-tetrahydropterin. 6-(1'-Hydroxy-2'-oxopropyl)-tetrahydropterin + NADP+ <=> 6-Pyruvoyltetrahydropterin + NADPH + H+ (R11763, EC 1.1.1.153). Catalysed by sepiapterin reductase: 110832491.
6-(1'-Hydroxy-2'-oxopropyl)-tetrahydropterin => Tetrahydrobiopterin. Tetrahydrobiopterin + NADP+ <=> 6-(1'-Hydroxy-2'-oxopropyl)-tetrahydropterin + NADPH + H+ (R11764, EC 1.1.1.21). Catalysed by aldehyde reductase: 110840010, 110828519.
Molybdoenzyme molybdenum cofactor => Thio-molybdenum cofactor. Molybdoenzyme molybdenum cofactor + L-Cysteine + Reduced acceptor + H+ <=> Thio-molybdenum cofactor + L-Alanine + H2O + Acceptor (R11583, EC 2.8.1.9). Catalysed by molybdenum cofactor sulfurtransferase: mal (110840571).
THF-polyglutamate <=> THF-polyglutamate. ATP + THF-polyglutamate(n) + L-Glutamate <=> ADP + Orthophosphate + THF-polyglutamate(n+1) (R04241, EC 6.3.2.17). Catalysed by folylpolyglutamate synthase: 110836850.
THF-polyglutamate => Tetrahydrofolate. THF-polyglutamate + (n-1) H2O <=> Tetrahydrofolate + (n-1) L-Glutamate (R04242, EC 3.4.19.9). Catalysed by gamma-glutamyl hydrolase: 110829400, 110829401, 110829402.

Name of this pathway: Folate biosynthesis - Zootermopsis nevadensis (dampwood termite)
KEGG pathway zne00790
Class: Metabolism > Metabolism of cofactors and vitamins

Modules complete in this genome
Tetrahydrobiopterin biosynthesis, GTP => BH4 (M00842)
Molybdenum cofactor biosynthesis, GTP => molybdenum cofactor (M00880)
